L-arginine biosynthesis in Planobispora rosea

Class: Amino-acid biosynthesis. Proteins placed by automatic annotation (unreviewed entries).

Sub-pathway: N(2)-acetyl-L-ornithine from L-glutamate
Step 1 of 4: amino-acid N-acetyltransferase (EC 2.3.1.1); glutamate N-acetyltransferase (EC 2.3.1.35). Genes: argJ (Pro02_39500, A0A8J3S464)
  L-glutamate + acetyl-CoA = N-acetyl-L-glutamate + CoA + H(+) [RHEA:24292]
  N(2)-acetyl-L-ornithine + L-glutamate = N-acetyl-L-glutamate + L-ornithine [RHEA:15349]
Step 2 of 4: acetylglutamate kinase (EC 2.7.2.8). Genes: argB (Pro02_39490, A0A8J3RYW0)
  N-acetyl-L-glutamate + ATP = N-acetyl-L-glutamyl 5-phosphate + ADP [RHEA:14629]
Step 3 of 4: N-acetyl-gamma-glutamyl-phosphate reductase (EC 1.2.1.38). Genes: argC (Pro02_39510, A0A8J3S905)
  N-acetyl-L-glutamate 5-semialdehyde + phosphate + NADP(+) = N-acetyl-L-glutamyl 5-phosphate + NADPH + H(+) [RHEA:21588]
Step 4 of 4: acetylornithine transaminase (EC 2.6.1.11). Genes: argD (Pro02_39480, A0A8J3S3L5)
  N(2)-acetyl-L-ornithine + 2-oxoglutarate = N-acetyl-L-glutamate 5-semialdehyde + L-glutamate [RHEA:18049]

Sub-pathway: carbamoyl phosphate from bicarbonate
Step 1 of 1: carbamoyl-phosphate synthase (glutamine-hydrolyzing) (EC 6.3.5.5). Genes: carA (Pro02_11670, A0A8J3WAG0)
  hydrogencarbonate + L-glutamine + 2 ATP + H2O = carbamoyl phosphate + L-glutamate + 2 ADP + phosphate + 2 H(+) [RHEA:18633]
  L-glutamine + H2O = L-glutamate + NH4(+) [RHEA:15889]
Step 1 of 1: carbamoyl-phosphate synthase (glutamine-hydrolyzing) (EC 6.3.5.5); carbamoyl-phosphate synthase (ammonia) (EC 6.3.4.16). Genes: carB (Pro02_11660, A0A8J3WBB7)
  hydrogencarbonate + L-glutamine + 2 ATP + H2O = carbamoyl phosphate + L-glutamate + 2 ADP + phosphate + 2 H(+) [RHEA:18633]
  hydrogencarbonate + NH4(+) + 2 ATP = carbamoyl phosphate + 2 ADP + phosphate + 2 H(+) [RHEA:18029]

Sub-pathway: L-arginine from L-ornithine and carbamoyl phosphate
Step 2 of 3: argininosuccinate synthase (EC 6.3.4.5). Genes: argG (Pro02_22900, A0A8J3WCI6)
  L-citrulline + L-aspartate + ATP = 2-(N(omega)-L-arginino)succinate + AMP + diphosphate + H(+) [RHEA:10932]
Step 3 of 3: argininosuccinate lyase (EC 4.3.2.1). Genes: argH (Pro02_39450, A0A8J3S0Y0)
  2-(N(omega)-L-arginino)succinate = fumarate + L-arginine [RHEA:24020]

Not placed at a step:
Other members. Genes: argR (Pro02_39460, A0A8J3S1W7)
